Organism: Micromonas pusilla CCMP1545. Proteins placed by automatic annotation (unreviewed entries).

Other members. Genes: IPI (MICPUCDRAFT_22570, C1N6U5)

Pathway: dimethylallyl diphosphate biosynthesis (isoprenoid biosynthesis) in Micromonas pusilla CCMP1545.
